# Cysteine and methionine metabolism - Abyssogena phaseoliformis symbiont
KEGG pathway aphf00270
Organism: Abyssogena phaseoliformis symbiont (Prokaryotes > Bacteria > other Gammaproteobacteria > unclassified Gammaproteobacteria)
Genes are placed on KEGG's reference pathway by orthology. The organism may not use every step.
Class: Metabolism > Amino acid metabolism

[Methionine biosynthesis, aspartate => homoserine => methionine (module M00017, partly present)]
1) L-Aspartate => 4-Phospho-L-aspartate. ATP + L-Aspartate <=> ADP + 4-Phospho-L-aspartate (R00480, EC 2.7.2.4). Catalysed by aspartate kinase: lysC (CVPH_0609).
2) 4-Phospho-L-aspartate => L-Aspartate 4-semialdehyde. L-Aspartate 4-semialdehyde + Orthophosphate + NADP+ <=> 4-Phospho-L-aspartate + NADPH + H+ (R02291, EC 1.2.1.11). Catalysed by aspartate-semialdehyde dehydrogenase: asd (CVPH_1158).
3) L-Aspartate 4-semialdehyde <=> L-Homoserine. L-Homoserine + NAD+ <=> L-Aspartate 4-semialdehyde + NADH + H+ (R01773, EC 1.1.1.3). Catalysed by homoserine dehydrogenase: hom (CVPH_0928). Alternatively: L-Homoserine + NADP+ <=> L-Aspartate 4-semialdehyde + NADPH + H+ (R01775, EC 1.1.1.3). Catalysed by homoserine dehydrogenase: hom.
4) L-Homoserine <=> O-Succinyl-L-homoserine. Succinyl-CoA + L-Homoserine <=> CoA + O-Succinyl-L-homoserine (R01777, EC 2.3.1.46). Catalysed by homoserine O-succinyltransferase/O-acetyltransferase: metA (CVPH_0023).
5) O-Succinyl-L-homoserine => L-Cystathionine. Reaction R03260. No gene is listed for this step.
6) From the product of step 3: L-Homoserine => O-Phospho-L-homoserine. Reaction R01771. No gene is listed for this step.
7) O-Phospho-L-homoserine => L-Cystathionine. Reaction R13363. No gene is listed for this step.
8) L-Cystathionine => L-Homocysteine. Reaction R01286. No gene is listed for this step.
9) L-Homocysteine => L-Methionine. 5-Methyltetrahydropteroyltri-L-glutamate + L-Homocysteine <=> Tetrahydropteroyltri-L-glutamate + L-Methionine (R04405, EC 2.1.1.14). Catalysed by 5-methyltetrahydropteroyltriglutamate--homocysteine methyltransferase: metE (CVPH_1207).

[Methionine degradation (module M00035, partly present)]
1) L-Methionine => S-Adenosyl-L-methionine. Orthophosphate + Diphosphate + S-Adenosyl-L-methionine <=> ATP + L-Methionine + H2O (R00177, EC 2.5.1.6). Catalysed by S-adenosylmethionine synthetase: metK (CVPH_0885).
2) S-Adenosyl-L-methionine => S-Adenosyl-L-homocysteine. Reaction R04858. No gene is listed for this step.
3) S-Adenosyl-L-homocysteine => L-Homocysteine. S-Adenosyl-L-homocysteine + H2O <=> Adenosine + L-Homocysteine (R00192, EC 3.13.2.1). Catalysed by adenosylhomocysteinase: abcY (CVPH_0886).
4) L-Serine + L-Homocysteine => L-Cystathionine. Reaction R01290. No gene is listed for this step.

[Further reactions]
- L-Serine <=> O-Acetyl-L-serine. L-Serine + Acetyl-CoA <=> O-Acetyl-L-serine + CoA (R00586, EC 2.3.1.30). Catalysed by serine O-acetyltransferase: cysE (CVPH_0617).
- L-Homoserine => O-Acetyl-L-homoserine. Acetyl-CoA + L-Homoserine <=> CoA + O-Acetyl-L-homoserine (R01776, EC 2.3.1.31). Catalysed by homoserine O-succinyltransferase/O-acetyltransferase: metA.
- 2-Oxobutanoate <=> (S)-2-Aminobutanoate. (S)-2-Aminobutanoate + 2-Oxoglutarate <=> 2-Oxobutanoate + L-Glutamate (R10991, EC 2.6.1.42). Catalysed by branched-chain amino acid aminotransferase: ilvE (CVPH_0610).
- (S)-2-Aminobutanoate => gamma-L-Glutamyl-L-2-aminobutyrate. ATP + L-Glutamate + (S)-2-Aminobutanoate <=> ADP + Orthophosphate + gamma-L-Glutamyl-L-2-aminobutyrate (R10993, EC 6.3.2.2). Catalysed by glutamate---cysteine ligase: gshA (CVPH_1463).
- gamma-L-Glutamyl-L-2-aminobutyrate => Ophthalmate. ATP + gamma-L-Glutamyl-L-2-aminobutyrate + Glycine <=> ADP + Orthophosphate + Ophthalmate (R10994, EC 6.3.2.3). Catalysed by glutathione synthase: gshB (CVPH_1422).
- O-Succinyl-L-homoserine => L-Homocysteine. O-Succinyl-L-homoserine + Hydrogen sulfide <=> L-Homocysteine + Succinate (R01288, EC 2.5.1.-). Catalysed by O-succinylhomoserine sulfhydrylase: metZ (CVPH_1449).
- 3-Sulfino-L-alanine => 3-Sulfinylpyruvate. 3-Sulfino-L-alanine + 2-Oxoglutarate <=> 3-Sulfinylpyruvate + L-Glutamate (R02619, EC 2.6.1.1). Catalysed by aspartate aminotransferase: aspB (CVPH_0392).
- L-Cysteine <=> Mercaptopyruvate. L-Cysteine + 2-Oxoglutarate <=> Mercaptopyruvate + Glutamate (R00896, EC 2.6.1.1). Catalysed by aspartate aminotransferase: aspB.
- L-Cysteate <=> 3-Sulfopyruvate. L-Cysteate + 2-Oxoglutarate <=> 3-Sulfopyruvate + L-Glutamate (R02433, EC 2.6.1.1). Catalysed by aspartate aminotransferase: aspB.
- O-Phospho-L-serine <=> 3-Phosphonooxypyruvate. O-Phospho-L-serine + 2-Oxoglutarate <=> 3-Phosphonooxypyruvate + L-Glutamate (R04173, EC 2.6.1.52). Catalysed by phosphoserine aminotransferase: serC (CVPH_0555).
- 3-Phosphonooxypyruvate <=> 3-Phospho-D-glycerate. 3-Phospho-D-glycerate + NAD+ <=> 3-Phosphonooxypyruvate + NADH + H+ (R01513, EC 1.1.1.95). Catalysed by D-3-phosphoglycerate dehydrogenase / 2-oxoglutarate reductase: serA (CVPH_0556).
- O-Acetyl-L-serine => S-Sulfo-L-cysteine. O-Acetyl-L-serine + Thiosulfate <=> S-Sulfo-L-cysteine + Acetate (R03132, EC 2.5.1.144). Catalysed by S-sulfo-L-cysteine synthase (O-acetyl-L-serine-dependent): cysM (CVPH_0930).
